One subsystem of EMBL GEMs Thermus arciformis CGMCC 1 6992, a genome-scale metabolic model of Thermus arciformis CGMCC 1 6992: 13 reactions and 20 genes.
The model file names no subsystems; reactions are grouped by the subsystem or pathway that their identifiers have in BiGG, VMH, KEGG or MetaCyc, so a group may be only a fragment of its pathway.

reaction | equation | compartment | EC | gene rule | PMID
Oxoglutarate dehydrogenase (dihydrolipoamide S-succinyltransferase) | Coenzyme A + S Succinyldihydrolipoamide -> Succinyl-CoA + Dihydrolipoamide | cytosol | 2.3.1.61 | WP_093007063.1 or WP_093007109.1 | -
Succinyl-CoA synthetase (ADP-forming) | ATP + Coenzyme A + Succinate <-> ADP + Phosphate + Succinyl-CoA | cytosol | 6.2.1.5 | WP_093005517.1 and WP_093005519.1 | -
Fumarate reductase | Fumarate + Menaquinol 8 -> Menaquinone 8 + Succinate | cytosol | - | WP_093008040.1 and WP_093008042.1 and WP_093008044.1 and WP_093008046.1 | -
Fumarate reductase | 2-Demethylmenaquinol 8 + Fumarate -> 2-Demethylmenaquinone 8 + Succinate | cytosol | 1.3.99.1 | WP_093008040.1 and WP_093008042.1 and WP_093008044.1 and WP_093008046.1 | -
Fumarase | Fumarate + H2O <-> L-Malate | cytosol | 4.2.1.2 | WP_093005558.1 | -
Malate dehydrogenase | L-Malate + Nicotinamide adenine dinucleotide <-> H+ + Nicotinamide adenine dinucleotide - reduced + Oxaloacetate | cytosol | 1.1.1.37 | WP_011173185.1 or WP_093005764.1 or WP_093008666.1 | -
Citrate synthase | Acetyl-CoA + H2O + Oxaloacetate -> Citrate + Coenzyme A + H+ | cytosol | 2.3.3.3 | WP_093008187.1 | -
Aconitase | Citrate <-> Isocitrate | cytosol | 4.2.1.3 | WP_093005646.1 or (WP_093005025.1 and WP_093005027.1) | -
Aconitase (half-reaction B, Isocitrate hydro-lyase) | Cis-Aconitate + H2O <-> Isocitrate | cytosol | 4.2.1.3 | WP_093005646.1 | -
Isocitrate dehydrogenase (NADP) | Isocitrate + Nicotinamide adenine dinucleotide phosphate <-> 2-Oxoglutarate + CO2 + Nicotinamide adenine dinucleotide phosphate - reduced | cytosol | 1.1.1.42 | WP_093008326.1 | -
2-Oxogluterate dehydrogenase | 2-Oxoglutarate + Coenzyme A + Nicotinamide adenine dinucleotide -> CO2 + Nicotinamide adenine dinucleotide - reduced + Succinyl-CoA | cytosol | 2.3.1.61 | (WP_093007061.1 and WP_093007063.1 and WP_093007065.1) or (WP_093007063.1 and WP_093007065.1 and WP_093007111.1) | -
Aconitase (half-reaction A, Citrate hydro-lyase) | Citrate <-> Cis-Aconitate + H2O | cytosol | 4.2.1.3 | WP_093005646.1 | -
Succinate dehydrogenase | Flavin adenine dinucleotide reduced + Fumarate -> Flavin adenine dinucleotide oxidized + Succinate | cytosol | 1.3.5.1 | WP_093008040.1 and WP_093008042.1 and WP_093008044.1 and WP_093008046.1 | -

Genes: WP_093005646.1, WP_093005025.1, WP_093005027.1, WP_093007063.1, WP_093007109.1, WP_093007061.1, WP_093007065.1, WP_093007111.1, WP_093008187.1, WP_093008040.1, WP_093008042.1, WP_093008044.1, WP_093008046.1, WP_093005558.1, WP_093008326.1, WP_011173185.1, WP_093005764.1, WP_093008666.1, WP_093005517.1, WP_093005519.1

Subsystem: Citric Acid Cycle